FMN biosynthesis in Zoogloea dura

Class: Cofactor biosynthesis. Proteins placed by automatic annotation (unreviewed entries).

Sub-pathway: FMN from riboflavin (ATP route)
Step 1 of 1: riboflavin kinase (EC 2.7.1.26); FAD synthase (EC 2.7.7.2). Genes: HHL15_15405 (A0A848G4I2)
  riboflavin + ATP = FMN + ADP + H(+) [RHEA:14357]
  FMN + ATP + H(+) = FAD + diphosphate [RHEA:17237]
